Organism: Citrifermentans bemidjiense Bem. Proteins placed by automatic annotation (unreviewed entries).

Sub-pathway: 7,8-diaminononanoate from 8-amino-7-oxononanoate (SAM route)
Step 1 of 1: adenosylmethionine--8-amino-7-oxononanoate transaminase (EC 2.6.1.62). Genes: bioA (Gbem_2051, B5ECM9)
  (8S)-8-amino-7-oxononanoate + S-adenosyl-L-methionine = S-adenosyl-4-methylsulfanyl-2-oxobutanoate + (7R,8S)-7,8-diammoniononanoate [RHEA:16861]

Sub-pathway: biotin from 7,8-diaminononanoate
Step 1 of 2: dethiobiotin synthase (EC 6.3.3.3). Genes: bioD (Gbem_2052, B5ECN0)
  (7R,8S)-7,8-diammoniononanoate + CO2 + ATP = (4R,5S)-dethiobiotin + ADP + phosphate + 3 H(+) [RHEA:15805]
  (7R,8S)-8-amino-7-(carboxyamino)nonanoate + ATP = (4R,5S)-dethiobiotin + ADP + phosphate + H(+) [RHEA:63684]

Not placed at a step:
Member: malonyl-[acyl-carrier protein] O-methyltransferase (EC 2.1.1.197). Genes: bioC (Gbem_0833, B5EEW0)
  malonyl-[ACP] + S-adenosyl-L-methionine = malonyl-[ACP] methyl ester + S-adenosyl-L-homocysteine [RHEA:17105]

Pathway: biotin biosynthesis (cofactor biosynthesis) in Citrifermentans bemidjiense Bem.
